Fatty acid biosynthesis in Thalassospira xianhensis MCCC 1A02616

Class: Lipid metabolism. Proteins placed by automatic annotation (unreviewed entries).

Member: enoyl-[acyl-carrier-protein] reductase (NADH) (EC 1.3.1.9). Genes: TH5_15510 (A0A367U9Y3), TH5_10975 (A0A367UDY8)
  a 2,3-saturated acyl-[ACP] + NAD(+) = a (2E)-enoyl-[ACP] + NADH + H(+) [RHEA:10240]
Member: beta-ketoacyl-[acyl-carrier-protein] synthase III (EC 2.3.1.180). Genes: fabH (TH5_11610, A0A367UFE9)
  malonyl-[ACP] + acetyl-CoA + H(+) = 3-oxobutanoyl-[ACP] + CO2 + CoA [RHEA:12080]
Member: 3-oxoacyl-[acyl-carrier-protein] reductase (EC 1.1.1.100). Genes: TH5_06315 (A0A367UFF8)
  a (3R)-hydroxyacyl-[ACP] + NADP(+) = a 3-oxoacyl-[ACP] + NADPH + H(+) [RHEA:17397]
Member: beta-ketoacyl-[acyl-carrier-protein] synthase I (EC 2.3.1.41); beta-ketoacyl-[acyl-carrier-protein] synthase II (EC 2.3.1.179). Genes: TH5_06305 (A0A367UF24)
  a fatty acyl-[ACP] + malonyl-[ACP] + H(+) = a 3-oxoacyl-[ACP] + holo-[ACP] + CO2 [RHEA:22836]
  (9Z)-hexadecenoyl-[ACP] + malonyl-[ACP] + H(+) = 3-oxo-(11Z)-octadecenoyl-[ACP] + holo-[ACP] + CO2 [RHEA:55040]
Other members. Genes: acpP (TH5_22295, A0A367U6Q7), TH5_05970 (A0A367UEF0), acpP (TH5_06310, A0A367UFI2)
